A KEGG organism pathway
Organism: Dictyostelium discoideum (cellular slime mold) (Eukaryotes > Protists > Amoebozoa > Dictyostelia)
Genes are placed on KEGG's reference pathway by orthology. The organism may not use every step.

[Genes]
* abcA2 (DDB_G0267438): ABC transporter [K05643]
* abcA5 (DDB_G0274119): ABC transporter [K05643]
* abcA4 (DDB_G0274121): ABC transporter [K05643]
* abcA6 (DDB_G0291245): ABC transporter [K05643]
* abcA3 (DDB_G0293436): ABC transporter [K05643]
* abcB4 (DDB_G0279915): ABC transporter [K05655]
* abcB3 (DDB_G0291714): ABC transporter [K05658; EC 7.6.2.2]
* abcB2 (DDB_G0293438): ABC transporter [K05658; EC 7.6.2.2]
* abcB5 (DDB_G0292554): ABC transporter [K05662]
* abcC8 (DDB_G0284867): ABC transporter [K05665; EC 7.6.2.3]

This pathway is ABC transporters - Dictyostelium discoideum (cellular slime mold).
KEGG pathway ddi02010
Class: Environmental Information Processing > Membrane transport

The ATP-binding cassette (ABC) transporters form one of the largest known protein families, and are widespread in bacteria, archaea, and eukaryotes. They couple ATP hydrolysis to active transport of a wide variety of substrates such as ions, sugars, lipids, sterols, peptides, proteins, and drugs. The structure of a prokaryotic ABC transporter usually consists of three components; typically two integral membrane proteins each having six transmembrane segments, two peripheral proteins that bind and hydrolyze ATP, and a periplasmic (or lipoprotein) substrate-binding protein. Many of the genes for the three components form operons as in fact observed in many bacterial and archaeal genomes. On the other hand, in a typical eukaryotic ABC transporter, the membrane spanning protein and the ATP-binding protein are fused, forming a multi-domain protein with the membrane-spanning domain (MSD) and the nucleotide-binding domain (NBD).
